Ligases: forming carbon-nitrogen bonds (EC 6.3) in the metabolic network rhea_PSEPK of Pseudomonas putida (strain ATCC 47054 / DSM 6125 / CFBP 8728 / NCIMB 11950 / KT2440)

- glutamate--cysteine ligase: ADP + gamma-L-glutamyl-L-cysteine + H(+) + phosphate <=> ATP + L-cysteine + L-glutamate [generic compartment 1]. Genes: PP_3253 or PP_0243. EC 6.3.2.2
- glutathione synthase: ADP + H(+) + glutathione + phosphate <=> gamma-L-glutamyl-L-cysteine + ATP + glycine [generic compartment 1]. Genes: PP_4993. EC 6.3.2.3
- pantoate--beta-alanine ligase (AMP-forming): diphosphate + AMP + H(+) + (R)-pantothenate <=> ATP + beta-alanine + (R)-pantoate [generic compartment 1]. Genes: PP_4700. EC 6.3.2.1
- phosphoribosylformylglycinamidine cyclo-ligase: 5-amino-1-(5-phospho-beta-D-ribosyl)imidazole + ADP + H(+) + phosphate <=> 2-formamido-N(1)-(5-O-phospho-beta-D-ribosyl)acetamidine + ATP [generic compartment 1]. Genes: PP_1665. EC 6.3.3.1
- UDP-N-acetylmuramate--L-alanine ligase: L-alanine + UDP-N-acetyl-alpha-D-muramate + ATP <=> ADP + H(+) + UDP-N-acetyl-alpha-D-muramoyl-L-alanine + phosphate [generic compartment 1]. Genes: PP_1338. EC 6.3.2.8
- asparaginyl-tRNA synthase (glutamine-hydrolyzing): L-aspartyl-tRNA(Asn) + ATP + L-glutamine + H2O <=> ADP + L-glutamate + L-Asparaginyl-tRNA(Asn) + phosphate [generic compartment 1]. Genes: PP_0930 or PP_0932. EC 6.3.5.6
- phosphoribosylformylglycinamidine synthase: N(2)-formyl-N(1)-(5-phospho-beta-D-ribosyl)glycinamide + ATP + L-glutamine + H2O <=> ADP + 2-formamido-N(1)-(5-O-phospho-beta-D-ribosyl)acetamidine + H(+) + L-glutamate + phosphate [generic compartment 1]. Genes: PP_1037. EC 6.3.5.3
- glutaminyl-tRNA synthase (glutamine-hydrolyzing): L-glutamyl-tRNA(Gln) + ATP + L-glutamine + H2O <=> ADP + L-glutamate + L-Glutaminyl-tRNA(Gln) + phosphate [generic compartment 1]. Genes: PP_0931 or PP_0930 or PP_0932. EC 6.3.5.7
- phosphoribosylglycinamide formyltransferase 2: N(2)-formyl-N(1)-(5-phospho-beta-D-ribosyl)glycinamide + ADP + H(+) + phosphate <=> N(1)-(5-phospho-beta-D-ribosyl)glycinamide + ATP + formate [generic compartment 1]. Genes: PP_1457. EC 6.3.1.21
- tRNA(Ile)-lysidine synthetase: cytidine(34) in tRNA(Ile2) + L-lysine + ATP <=> lysidine(34) in tRNA(Ile2) + diphosphate + AMP [generic compartment 1]. Genes: PP_1608. EC 6.3.4.19
- 7-cyano-7-deazaguanine synthase: ADP + H(+) + 7-cyano-7-carbaguanine + phosphate + H2O <=> ATP + NH4(+) + 7-carboxy-7-carbaguanine [generic compartment 1]. Genes: PP_1226. EC 6.3.4.20
- GMP synthase (glutamine-hydrolyzing): GMP + diphosphate + AMP + 2 H(+) + L-glutamate <=> XMP + ATP + L-glutamine + H2O [generic compartment 1]. Genes: PP_1032. EC 6.3.5.2
- NAD(+) synthase: deamido-NAD(+) + ATP + NH4(+) <=> diphosphate + NAD(+) + AMP + H(+) [generic compartment 1]. Genes: PP_4869. EC 6.3.1.5
- nicotinate phosphoribosyltransferase: nicotinate beta-D-ribonucleotide + ADP + diphosphate + phosphate <=> 5-phospho-alpha-D-ribose 1-diphosphate + ATP + nicotinate + H2O [generic compartment 1]. Genes: PP_4868. EC 6.3.4.21
- phosphoribosylamine--glycine ligase: N(1)-(5-phospho-beta-D-ribosyl)glycinamide + ADP + H(+) + phosphate <=> 5-phospho-beta-D-ribosylamine + ATP + glycine [generic compartment 1]. Genes: PP_4823. EC 6.3.4.13
- CTP synthase (glutamine hydrolyzing): UTP + ATP + NH4(+) <=> CTP + ADP + 2 H(+) + phosphate [generic compartment 1]. Genes: PP_1610. EC 6.3.4.2
- D-alanine--D-alanine ligase: 2 D-alanine + ATP <=> ADP + D-alanyl-D-alanine + H(+) + phosphate [generic compartment 1]. Genes: PP_4346 or PP_1339. EC 6.3.2.4
- CTP synthase (glutamine hydrolyzing): UTP + ATP + L-glutamine + H2O <=> CTP + ADP + 2 H(+) + L-glutamate + phosphate [generic compartment 1]. Genes: PP_1610. EC 6.3.4.2
- UDP-N-acetylmuramoyl-L-alanyl-D-glutamate--2,6-diaminopimelate ligase: ADP + UDP-N-acetyl-alpha-D-muramoyl-L-alanyl-gamma-D-glutamyl-meso-2,6-diaminopimelate + H(+) + phosphate <=> ATP + UDP-N-acetyl-alpha-D-muramoyl-L-alanyl-D-glutamate + meso-2,6-diaminopimelate [generic compartment 1]. Genes: PP_1332. EC 6.3.2.13
- argininosuccinate synthase: diphosphate + AMP + Argininosuccinic acid <=> L-aspartate + ATP + L-citrulline [generic compartment 1]. Genes: PP_1088. EC 6.3.4.5
- UDP-N-acetylmuramoyl-L-alanine--D-glutamate ligase: ADP + UDP-N-acetyl-alpha-D-muramoyl-L-alanyl-D-glutamate + H(+) + phosphate <=> ATP + D-glutamate + UDP-N-acetyl-alpha-D-muramoyl-L-alanine [generic compartment 1]. Genes: PP_1335. EC 6.3.2.9
- phosphoribosylaminoimidazolesuccinocarboxamide synthase: (2S)-2-[5-amino-1-(5-phospho-beta-D-ribosyl)imidazole-4-carboxamido]succinate + ADP + 2 H(+) + phosphate <=> L-aspartate + ATP + 5-amino-1-(5-phospho-D-ribosyl)imidazole-4-carboxylate [generic compartment 1]. Genes: PP_1240. EC 6.3.2.6
- adenylosuccinate synthase: IMP + GTP + L-aspartate + 2 H(+) <=> GDP + N6-(1,2-Dicarboxyethyl)-AMP + phosphate [generic compartment 1]. Genes: PP_4889. EC 6.3.4.4
- carbamoyl-phosphate synthase (glutamine-hydrolyzing): hydrogencarbonate + 2 ATP + L-glutamine + H2O <=> 2 ADP + carbamoyl phosphate + 2 H(+) + L-glutamate + phosphate [generic compartment 1]. Genes: PP_4724 or PP_4723. EC 6.3.5.5, 6.3.4.16
- carbamoyl-phosphate synthase (ammonia): hydrogencarbonate + 2 ATP + NH4(+) <=> 2 ADP + carbamoyl phosphate + 2 H(+) + phosphate [generic compartment 1]. Genes: PP_4723. EC 6.3.4.16, 6.3.5.5
